NAD(+) biosynthesis in Rhodococcus oxybenzonivorans

Class: Cofactor biosynthesis. Proteins placed by automatic annotation (unreviewed entries).

Sub-pathway: quinolinate from L-kynurenine
Step 2 of 3: kynureninase (EC 3.7.1.3). Genes: CBI38_09000 (A0A2S2BSZ8)
  L-kynurenine + H2O = anthranilate + L-alanine + H(+) [RHEA:16813]
  3-hydroxy-L-kynurenine + H2O = 3-hydroxyanthranilate + L-alanine + H(+) [RHEA:25143]

Sub-pathway: quinolinate from iminoaspartate
Step 1 of 1: quinolinate synthase (EC 2.5.1.72). Genes: nadA (CBI38_12710, A0A2S2BUJ9)
  iminosuccinate + dihydroxyacetone phosphate = quinolinate + phosphate + 2 H2O + H(+) [RHEA:25888]

Sub-pathway: nicotinate D-ribonucleotide from quinolinate
Step 1 of 1: nicotinate-nucleotide diphosphorylase (carboxylating) (EC 2.4.2.19). Genes: CBI38_12720 (A0A2S2BUV1)
  nicotinate beta-D-ribonucleotide + CO2 + diphosphate = quinolinate + 5-phospho-alpha-D-ribose 1-diphosphate + 2 H(+) [RHEA:12733]

Sub-pathway: deamido-NAD(+) from nicotinate D-ribonucleotide
Step 1 of 1: nicotinate-nucleotide adenylyltransferase (EC 2.7.7.18). Genes: nadD (CBI38_11365, A0A2S2BTZ4)
  nicotinate beta-D-ribonucleotide + ATP + H(+) = deamido-NAD(+) + diphosphate [RHEA:22860]

Sub-pathway: NAD(+) from deamido-NAD(+) (ammonia route)
Step 1 of 1: NAD(+) synthase (EC 6.3.1.5). Genes: nadE (CBI38_18610, A0A2S2BXA3)
  deamido-NAD(+) + NH4(+) + ATP = AMP + diphosphate + NAD(+) + H(+) [RHEA:21188]
